# Cellular respiration > tricarboxylic acid cycle > succinate dehydrogenase complex > components > iron-sulphur component SDH2

Organism: Medicago truncatula
Source: MapMan bin assignment (PLAZA 5.0)

Genes assigned to this bin (2):
- Medtr0018s0260
- Medtr1g492610

Identifier: 2.3.6.1.2
Parent bin: Cellular respiration > tricarboxylic acid cycle > succinate dehydrogenase complex > components
